# Klebsiella oxytoca E78938

Carbohydrate-active enzymes of this genome, by CAZy family (locus or protein name [GenBank protein]).
Taxonomy ID: 571
Lineage: cellular organisms; Bacteria; Pseudomonadati; Pseudomonadota; Gammaproteobacteria; Enterobacterales; Enterobacteriaceae; Klebsiella
Glycoside Hydrolases (GH) in 82 proteins; GlycosylTransferases (GT) in 44 proteins; Polysaccharide Lyases (PL) in 7 proteins; Carbohydrate Esterases (CE) in 5 proteins; Auxiliary Activitys (AA) in 1 proteins; Carbohydrate-Binding Modules (CBM) in 22 proteins

GH1 (9): RX799_04685 [XKF42832.1]; RX799_06540 [XKF43179.1]; RX799_09135 (AscB) [XKF43656.1]; RX799_05495 [XKF42977.1]; RX799_07690 [XKF43390.1]; RX799_20310 [XKF40573.1]; RX799_06455 [XKF43162.1]; RX799_12515 [XKF44263.1]; RX799_18435 [XKF40234.1]
GH2 (2): RX799_13115 [XKF44375.1]; RX799_03255 (EbgA) [XKF42572.1]
GH3 (4): RX799_16850 (NagZ) (fragment) [XKF44717.1]; RX799_11140 [XKF44013.1]; RX799_15905 [XKF39758.1]; RX799_09175 (BglX) [XKF43663.1]
GH4 (6): RX799_25750 [XKF41585.1]; RX799_16040 [XKF39785.1]; RX799_00450 [XKF42048.1]; RX799_10070 [XKF43831.1]; RX799_00100 [XKF41987.1]; RX799_25100 [XKF41464.1]
GH5+CBM35 (1): RX799_06450 [XKF44613.1]
GH8 (2): RX799_01080 [XKF42167.1]; RX799_01130 (BcsZ) [XKF42177.1]
GH13 (6): RX799_00860 [XKF42127.1]; RX799_12235 [XKF44212.1]; RX799_12265 [XKF44217.1]; RX799_14080 (TreY) [XKF44557.1]; RX799_25090 (TreC) [XKF41462.1]; RX799_10455 (AmyA) [XKF43895.1]
GH18 (1): RX799_16260 [XKF39829.1]
GH18+CBM5 (2): RX799_23400 [XKF41152.1]; RX799_19770 [XKF40471.1]
GH19+CBM73 (1): RX799_22365 [XKF40950.1]
GH23 (5): RX799_26010 [XKF41635.1]; RX799_23550 (SltY) [XKF41181.1]; RX799_04305 (MltC) [XKF42759.1]; RX799_11120 (EmtA) [XKF44009.1]; RX799_07325 (MltF) [XKF43318.1]
GH23+CBM50+CBM50 (1): RX799_22195 (MltD) [XKF40924.1]
GH24 (2): RX799_01190 [XKF42188.1]; RX799_16450 [XKF39863.1]
GH28 (2): RX799_21660 [XKF40829.1]; RX799_20445 [XKF40597.1]
GH31 (2): RX799_18410 [XKF40229.1]; RX799_00440 (YicI) [XKF42046.1]
GH32 (2): RX799_05430 [XKF42967.1]; RX799_20285 [XKF40569.1]
GH33 (1): RX799_13270 [XKF44405.1]
GH36 (1): RX799_27395 [XKF41871.1]
GH37 (2): RX799_01200 [XKF42190.1]; RX799_11125 [XKF44010.1]
GH42 (1): RX799_20865 [XKF40677.1]
GH43 (1): RX799_22815 [XKF41037.1]
GH43+CBM91 (3): RX799_03160 [XKF42556.1]; RX799_03630 [XKF42640.1]; RX799_15490 [XKF39682.1]
GH53 (1): RX799_20870 [XKF40678.1]
GH63 (1): RX799_03230 (YgjK) [XKF42568.1]
GH77 (1): RX799_01720 (MalQ) [XKF42286.1]
GH78 (1): RX799_14570 [XKF39512.1]
GH88 (1): RX799_27475 [XKF41887.1]
GH91 (1): RX799_27365 [XKF41865.1]
GH102 (1): RX799_05850 (MltA) [XKF43046.1]
GH103 (1): RX799_06620 (MltB) [XKF43195.1]
GH105 (1): RX799_10620 [XKF43920.1]
GH108 (2): RX799_23410 [XKF41154.1]; RX799_15240 [XKF39639.1]
GH127 (1): RX799_08310 [XKF43499.1]
GH186 (2): RX799_17100 (MdoG) [XKF39985.1]; RX799_14860 [XKF39566.1]
GHnc (5): RX799_03880 (fragment) [XKF42688.1]; RX799_24580 [XKF41364.1]; RX799_00865 [XKF42128.1]; RX799_28810 [XKF44855.1]; RX799_15685 [XKF39719.1]
GT2 (9): RX799_00660 [XKF42089.1]; RX799_09770 [XKF43774.1]; RX799_01405 (ArnC) [XKF42226.1]; RX799_22035 [XKF40894.1]; RX799_00725 [XKF42102.1]; RX799_00650 [XKF42087.1]; RX799_01120 (BcsA) [XKF42175.1]; RX799_17095 (MdoH) [XKF39984.1]; RX799_01060 (BcsA) [XKF42164.1]
GT4 (10): RX799_22040 [XKF40895.1]; RX799_09855 [XKF43790.1]; RX799_09760 [XKF43772.1]; RX799_00670 [XKF42091.1]; RX799_00665 [XKF42090.1]; RX799_17680 [XKF40089.1]; RX799_09860 [XKF43791.1]; RX799_22045 [XKF40896.1]; RX799_09765 [XKF43773.1]; RX799_09755 [XKF43771.1]
GT4+GT4 (1): RX799_09850 [XKF43789.1]
GT5 (1): RX799_01665 (GlgA) [XKF42275.1]
GT9 (5): RX799_16310 [XKF44712.1]; RX799_00685 [XKF42094.1]; RX799_00705 (RfaF) [XKF42098.1]; RX799_00700 (RfaC) [XKF42097.1]; RX799_00675 (RfaQ) [XKF42092.1]
GT19 (1): RX799_22385 (LpxB) [XKF40954.1]
GT20 (1): RX799_10600 (OtsA) [XKF43916.1]
GT26 (1): RX799_26845 (WecG) [XKF41775.1]
GT28 (1): RX799_22915 (MurG) [XKF41057.1]
GT30 (1): RX799_00655 (WaaA) [XKF42088.1]
GT35 (2): RX799_01715 (MalP) [XKF42285.1]; RX799_01670 (GlgP) [XKF42276.1]
GT51 (4): RX799_01755 (MrcA) [XKF42293.1]; RX799_22555 (MrcB) [XKF40988.1]; RX799_02550 (MtgA) [XKF42443.1]; RX799_07490 (PbpC) [XKF43350.1]
GT56 (1): RX799_26855 [XKF41777.1]
GT73 (1): RX799_00695 [XKF42096.1]
GT83 (1): RX799_01420 (ArnT) [XKF42229.1]
GT119 (2): RX799_22920 (FtsW) [XKF41058.1]; RX799_19470 (MrdB) [XKF40416.1]
GT120 (1): RX799_26850 (WzyE) [XKF41776.1]
GT121 (1): RX799_00690 [XKF42095.1]
PL2 (1): RX799_17410 [XKF40041.1]
PL9 (1): RX799_27775 [XKF41941.1]
PL17 (1): RX799_10980 [XKF43989.1]
PL22 (2): RX799_05440 [XKF44606.1]; RX799_05405 [XKF42962.1]
PL38 (2): RX799_11010 [XKF44657.1]; RX799_10985 [XKF43990.1]
CE4 (1): RX799_17470 (PuuE) [XKF40052.1]
CE8 (2): RX799_14720 [XKF39539.1]; RX799_18730 [XKF40286.1]
CE9 (1): RX799_19310 (NagA) [XKF40392.1]
CE11 (1): RX799_22885 (LpxC) [XKF41051.1]
AA10+CBM73 (1): RX799_25065 (GbpA) [XKF41457.1]
CBM13 (1): RX799_23970 (fragment) [XKF41258.1]
CBM34+GH13 (1): RX799_21430 (MalZ) [XKF44760.1]
CBM41+CBM48+GH13 (1): RX799_22570 (PulA) [XKF40991.1]
CBM48+GH13 (4): RX799_01655 (GlgX) [XKF42273.1]; RX799_14085 (TreZ) [XKF44558.1]; RX799_14075 (GlgX) [XKF44556.1]; RX799_01650 (GlgB) [XKF42272.1]
CBM50 (4): RX799_06180 (NlpD) [XKF43111.1]; RX799_17575 (LysM) [XKF40070.1]; RX799_10715 (MepM) [XKF43939.1]; RX799_04775 (ActS) [XKF42848.1]
CBMnc (1): RX799_11880 [XKF44146.1]